Path2Models BMID000000141242: Benzoate degradation
Organism: Helicobacter acinonychis (strain Sheeba)
2 reactions and 2 genes.
The model assigns no subsystems; reactions are grouped by the KEGG pathway of their KEGG reaction, so a group may be only a fragment of its pathway. Arrows are two-way because the pipeline did not curate directions.

1. Acetyl-CoA:acetyl-CoA C-acetyltransferase, EC 2.3.1.16, 2.3.1.9
   CoA + acetoacetyl-CoA(4-) ⇌ 2 acetyl-CoA(4-)  (intracellular)
   Genes: HAC_RS04105 [Hac_0958]

2. R03966, EC 5.3.2.-, 5.3.2.6
   (3E)-2-oxohex-3-enedioate ⇌ (3E)-2-oxohex-3-enedioate  (intracellular)
   Genes: HAC_RS05745 [Hac_1337]